superpathway of aspartate and asparagine biosynthesis

Organism: Ostreococcus lucimarinus
Source: OlucimarinusCyc enzyme list, placed on PMN pathways by enzyme name (computationally predicted pathway/genome database)

Identifier: ASPASN-ARA-PWY
Synonyms: interconversion of aspartate and asparagine
Pathway class: Amino Acid Biosynthesis
Sub-pathways: L-asparagine biosynthesis I; L-aspartate biosynthesis
Evidence in the reference record: experimental
References: PMID 12068109, 9881155

Reaction steps:
[L-aspartate biosynthesis]
1. oxaloacetate + L-glutamate <=> L-aspartate + 2-oxoglutarate (EC 2.6.1.1; ASPAMINOTRANS-RXN)
   enzyme: aspartate transaminase, encoded by OST_15_003_023, EUGENE.0500010134, FGENESH1_PM.C_CHR_110038
[L-asparagine biosynthesis I]
2. ATP + L-aspartate + L-glutamine + H2O => AMP + diphosphate + L-asparagine + L-glutamate + H+ (EC 6.3.5.4; ASNSYNB-RXN)
   enzyme: L-aspartate:L-glutamine amido-ligase (AMP-forming), encoded by C_CHR_30124, EUGENE.0100010268, EUGENE.0500010176, EUGENE.0200010307, EUGENE1.1.0200013070
[L-asparagine degradation I]
3. L-asparagine + H2O => L-aspartate + ammonium (EC 3.5.1.38, 3.5.1.1; ASPARAGHYD-RXN; location: periplasm (sensu Gram-negative Bacteria), cytosol)
   enzyme: asparaginase, encoded by EUGENE.2100010087, EUGENE.1300010218

Genes (10): OST_15_003_023, EUGENE.0500010134, FGENESH1_PM.C_CHR_110038, C_CHR_30124, EUGENE.0100010268, EUGENE.0500010176, EUGENE.0200010307, EUGENE1.1.0200013070, EUGENE.2100010087, EUGENE.1300010218
